A KEGG organism pathway
Organism: Natranaeroarchaeum sulfidigenes (Prokaryotes > Archaea > Methanobacteriota > Natranaeroarchaeum)
Derived from the reference map by orthology, which does not show that the pathway is active here.

## Reaction sequence 1
1. Pyruvate + Thiamin diphosphate => 2-(alpha-Hydroxyethyl)thiamine diphosphate. Pyruvate + Thiamin diphosphate <=> 2-(alpha-Hydroxyethyl)thiamine diphosphate + CO2 (R00014, EC 1.2.4.1). Catalysed by pyruvate dehydrogenase E1 component subunit alpha: acoA (AArcS_0312), acoA2 (AArcS_0434); pyruvate dehydrogenase E1 component subunit beta: acoB (AArcS_0311).
2. 2-(alpha-Hydroxyethyl)thiamine diphosphate + Enzyme N6-(lipoyl)lysine <=> [Dihydrolipoyllysine-residue acetyltransferase] S-acetyldihydrolipoyllysine + Thiamin diphosphate (R03270, EC 1.2.4.1). Catalysed by pyruvate dehydrogenase E1 component subunit alpha: acoA, acoA2; pyruvate dehydrogenase E1 component subunit beta: acoB.
3. [Dihydrolipoyllysine-residue acetyltransferase] S-acetyldihydrolipoyllysine <=> Acetyl-CoA + Enzyme N6-(dihydrolipoyl)lysine. Acetyl-CoA + Enzyme N6-(dihydrolipoyl)lysine <=> CoA + [Dihydrolipoyllysine-residue acetyltransferase] S-acetyldihydrolipoyllysine (R02569, EC 2.3.1.12). Catalysed by pyruvate dehydrogenase E2 component (dihydrolipoyllysine-residue acetyltransferase): aceF (AArcS_0310).
  Alternative to steps 1-3: Pyruvate => Acetyl-CoA. Pyruvate + CoA + NAD+ <=> Acetyl-CoA + CO2 + NADH + H+ (R00209, EC 1.2.1.104). Catalysed by pyruvate dehydrogenase E1 component subunit alpha: acoA, acoA2; pyruvate dehydrogenase E1 component subunit beta: acoB; dihydrolipoyl dehydrogenase: lpd (AArcS_0307), lpd2 (AArcS_1467); pyruvate dehydrogenase E2 component (dihydrolipoyllysine-residue acetyltransferase): aceF. Alternatively: 2 Reduced ferredoxin + Acetyl-CoA + CO2 + 2 H+ <=> 2 Oxidized ferredoxin + Pyruvate + CoA (R01196, EC 1.2.7.1, 1.2.7.11). Catalysed by pyruvate ferredoxin oxidoreductase alpha subunit: porA (AArcS_1987); pyruvate ferredoxin oxidoreductase beta subunit: porB (AArcS_1988); 2-oxoglutarate/2-oxoacid ferredoxin oxidoreductase subunit alpha: porA2 (AArcS_2294); 2-oxoglutarate/2-oxoacid ferredoxin oxidoreductase subunit beta: porB2 (AArcS_2293).
4. Enzyme N6-(dihydrolipoyl)lysine <=> Enzyme N6-(lipoyl)lysine. Enzyme N6-(dihydrolipoyl)lysine + NAD+ <=> Enzyme N6-(lipoyl)lysine + NADH + H+ (R07618, EC 1.8.1.4). Catalysed by dihydrolipoyl dehydrogenase: lpd, lpd2.

## Reaction sequence 2
1. Phosphoenolpyruvate + CO2 => Oxaloacetate. Orthophosphate + Oxaloacetate <=> H2O + Phosphoenolpyruvate + CO2 (R00345, EC 4.1.1.31). Catalysed by phosphoenolpyruvate carboxylase: ppc (AArcS_0273).
2. Oxaloacetate <=> (S)-Malate. (S)-Malate + NAD+ <=> Oxaloacetate + NADH + H+ (R00342, EC 1.1.1.37). Catalysed by malate dehydrogenase: mdh (AArcS_0140).

## Further reactions
  (S)-Malate <=> Pyruvate + CO2. (S)-Malate + NADP+ <=> Pyruvate + CO2 + NADPH + H+ (R00216, EC 1.1.1.40). Catalysed by malate dehydrogenase (oxaloacetate-decarboxylating)(NADP+): sfcA (AArcS_2397).
  Pyruvate <=> Phosphoenolpyruvate. ATP + Pyruvate + H2O <=> AMP + Phosphoenolpyruvate + Orthophosphate (R00199, EC 2.7.9.2). Catalysed by pyruvate, water dikinase: ppsA (AArcS_2045).
  Phosphoenolpyruvate => Pyruvate. ATP + Pyruvate <=> ADP + Phosphoenolpyruvate (R00200, EC 2.7.1.40). Catalysed by pyruvate kinase: pykA2 (AArcS_2363).
  Acetyl phosphate => Acetate. Acetyl phosphate + H2O <=> Acetate + Orthophosphate (R00317, EC 3.6.1.7). Catalysed by acylphosphatase: acyP (AArcS_1765).
  Acetate <=> Acetyl-CoA. ATP + Acetate + CoA <=> ADP + Acetyl-CoA + Orthophosphate (R00229, EC 6.2.1.13). Catalysed by acetate---CoA ligase (ADP-forming): acdAB (AArcS_1012).
  Acetate <=> Acetyl adenylate. ATP + Acetate <=> Diphosphate + Acetyl adenylate (R00316, EC 6.2.1.1). Catalysed by acetyl-CoA synthetase: acs (AArcS_0921), acs2 (AArcS_1047).
  Acetyl adenylate <=> Acetyl-CoA. Acetyl adenylate + CoA <=> AMP + Acetyl-CoA (R00236, EC 6.2.1.1). Catalysed by acetyl-CoA synthetase: acs, acs2.
  Acetyl-CoA => Acetoacetyl-CoA. 2 Acetyl-CoA <=> CoA + Acetoacetyl-CoA (R00238, EC 2.3.1.16, 2.3.1.9). Catalysed by acetyl-CoA C-acetyltransferase: paaJ (AArcS_0621), paaJ3 (AArcS_1554).
  Acetyl-CoA => Malonyl-CoA. ATP + Acetyl-CoA + HCO3- <=> ADP + Orthophosphate + Malonyl-CoA (R00742, EC 6.4.1.2). Catalysed by acetyl-CoA/propionyl-CoA/long-chain acyl-CoA carboxylase, biotin carboxylase, biotin carboxyl carrier protein: AArcS_0958.
  Acetyl-CoA => alpha-Isopropylmalate. alpha-Isopropylmalate + CoA <=> Acetyl-CoA + 3-Methyl-2-oxobutanoic acid + H2O (R01213, EC 2.3.3.13). Catalysed by 2-isopropylmalate synthase: leuA (AArcS_0840).
  Phosphoenolpyruvate => Pyruvate. Nucleoside triphosphate + Pyruvate <=> NDP + Phosphoenolpyruvate (R02320, EC 2.7.1.40). Catalysed by pyruvate kinase: pykA2.
  (S)-Malate <=> Fumarate. (S)-Malate <=> Fumarate + H2O (R01082, EC 4.2.1.2). Catalysed by fumarate hydratase, class II: fumC (AArcS_1422).
  Acetaldehyde <=> Acetate. Acetaldehyde + NAD+ + H2O <=> Acetate + NADH + H+ (R00710, EC 1.2.1.3). Catalysed by aldehyde dehydrogenase (NAD+): putA3 (AArcS_2069).
  (R)-S-Lactoylglutathione <=> Methylglyoxal. (R)-S-Lactoylglutathione <=> Glutathione + Methylglyoxal (R02530, EC 4.4.1.5). Catalysed by lactoylglutathione lyase: gloA (AArcS_0180), gloA2 (AArcS_0630).

The pathway described above: Pyruvate metabolism - Natranaeroarchaeum sulfidigenes
KEGG pathway hara00620
Class: Metabolism > Carbohydrate metabolism

## Modules complete in this genome
  CAM (Crassulacean acid metabolism), dark (M00168)
  Pyruvate oxidation, pyruvate => acetyl-CoA (M00307)
